Folate metabolism in Candidatus Nitrososphaera gargensis Ga9 2
Subsystem of AGORA2 Candidatus Nitrososphaera gargensis Ga9 2, a genome-scale metabolic model of Candidatus Nitrososphaera gargensis Ga9 2, version 2.01. It holds 17 reactions and 16 genes.

1. 4-amino-4-deoxychorismate synthase (ADCS), EC 2.6.1.85
   chorismate + L-glutamine => 4-amino-4-deoxychorismate + L-glutamate  (cytosol)
   Genes: g.238840.CDS.1905

2. Glutamate formiminotransferase (EC 2.1.2.5) @ Glutamate formyltransferase (GLUFORT)
   5-Formiminotetrahydrofolate + L-glutamate <=> N-Formimidoyl-L-glutamate + H+ + 5,6,7,8-Tetrahydrofolate  (cytosol)
   Genes: g.238840.CDS.857

3. tetrahydrofolate NAD oxidoreductase (FOLR3), EC 1.5.1.3
   2 NAD+ + 5,6,7,8-Tetrahydrofolate <=> Folate + H+ + 2 NADH  (cytosol)

4. Glycine Cleavage System (GLYCL), EC 2.1.2.10
   Glycine + NAD+ + 5,6,7,8-Tetrahydrofolate => CO2 + 5,10-Methylenetetrahydrofolate + NADH + Ammonium  (cytosol)
   Genes: g.238840.CDS.36

5. methylenetetrahydrofolate reductase NADPH2 (METFR), EC 1.5.1.20
   5-Methyltetrahydrofolate + NADP+ <=> 2 H+ + 5,10-Methylenetetrahydrofolate + NADPH  (cytosol)
   Genes: g.238840.CDS.993

6. Methylenetetrahydrofolate Dehydrogenase (NADP) (MTHFD), EC 1.5.1.5
   5,10-Methylenetetrahydrofolate + NADP+ <=> 5,10-Methenyltetrahydrofolate + NADPH  (cytosol)
   Genes: g.238840.CDS.2990 and g.238840.CDS.2990

7. aminomethyltransferase (FOMETR)
   5-formyltetrahydrofolate(2-) + H+ <=> H2O + 5,10-Methenyltetrahydrofolate  (cytosol)
   Genes: g.238840.CDS.36

8. Methenyltetrahydrofolate Cyclohydrolase (MTHFC), EC 3.5.4.9
   H2O + 5,10-Methenyltetrahydrofolate <=> 10-Formyltetrahydrofolate + H+  (cytosol)
   Genes: g.238840.CDS.2990 and g.238840.CDS.2990

9. formyltetrahydrofolate deformylase (FTHFD), EC 3.5.1.10
   10-Formyltetrahydrofolate + H2O => Formate + H+ + 5,6,7,8-Tetrahydrofolate  (cytosol)
   Genes: g.238840.CDS.2387

10. alkaline phosphatase (Dihydroneopterin) (AKP1), EC 3.1.3.1
   7,8-dihydroneopterin 3-triphosphate(4-) + 3 H2O => Dihydroneopterin + 2 H+ + 3 phosphate  (cytosol)
   Genes: g.238840.CDS.1223 or g.238840.CDS.3040 or g.238840.CDS.1057 or g.238840.CDS.119 or g.238840.CDS.3189 or g.238840.CDS.3435 or g.238840.CDS.974

11. dihydropteroate synthase (DHPS), EC 2.5.1.15
   2-Amino-4-hydroxy-6-hydroxymethyl-7,8-dihydropteridine + 4-Aminobenzoate => Dihydropteroate + H2O  (cytosol)
   Genes: g.238840.CDS.3106

12. dihydropteroate synthase (FOLD3), EC 2.5.1.15
   2-Amino-4-hydroxy-6-hydroxymethyl-7,8-dihydropteridine diphosphate + 4-Aminobenzoate => Dihydropteroate + Diphosphate  (cytosol)
   Genes: g.238840.CDS.3106

13. 5-Formethyltetrahydrofolate Cyclo-Ligase (FTHFCL), EC 6.3.3.2
   5-formyltetrahydrofolate(2-) + ATP => ADP + 5,10-Methenyltetrahydrofolate + phosphate  (cytosol)
   Genes: g.238840.CDS.2644

14. GTP 7, 8-8, 9-Dihydrolase (r0120), EC 3.5.4.16
   GTP + H2O => Formamidopyrimidine nucleoside triphosphate  (cytosol)
   Genes: g.238840.CDS.900

15. Formamidopyrimidine Nucleoside Triphosphate 7, 8-8, 9-Dihydrolase (r0775), EC 3.5.4.16
   Formamidopyrimidine nucleoside triphosphate + H2O => 2,5-Diaminopyrimidine nucleoside triphosphate + Formate + H+  (cytosol)
   Genes: g.238840.CDS.900

16. GTP 7, 8-8, 9-Dihydrolase (r0777), EC 3.5.4.16
   2,5-Diaminopyrimidine nucleoside triphosphate => 2,5-Diamino-6-(5-triphosphoryl-3,4-trihydroxy-2-oxopentyl)- amino-4-oxopyrimidine  (cytosol)
   Genes: g.238840.CDS.900

17. 2-Amino-4-Hydroxy-6- (Erythro-1, 2, 3-Trihydroxypropyl) Dihydropteridine Triphosphate 7, 8-8, 9-Dihydrolase (r0708), EC 3.5.4.16
   7,8-dihydroneopterin 3-triphosphate(4-) + H2O => 2,5-Diamino-6-(5-triphosphoryl-3,4-trihydroxy-2-oxopentyl)- amino-4-oxopyrimidine  (cytosol)
   Genes: g.238840.CDS.900